Selenocysteinyl-tRNA(Sec) biosynthesis in Thioalkalivibrio nitratireducens DSM 14787

Class: Aminoacyl-tRNA biosynthesis. Proteins placed by automatic annotation (unreviewed entries).

Sub-pathway: L-seryl-tRNA(Sec) from L-serine and tRNA(Sec)
Step 1 of 1: serine--tRNA ligase (EC 6.1.1.11). Genes: serS [H] (TVNIR_2124, L0DW12)
  tRNA(Sec) + L-serine + ATP = L-seryl-tRNA(Sec) + AMP + diphosphate + H(+) [RHEA:42580]
  tRNA(Ser) + L-serine + ATP = L-seryl-tRNA(Ser) + AMP + diphosphate + H(+) [RHEA:12292]

Sub-pathway: selenocysteinyl-tRNA(Sec) from L-seryl-tRNA(Sec) (bacterial route)
Step 1 of 1: L-seryl-tRNA(Sec) selenium transferase (EC 2.9.1.1). Genes: selA [H] (TVNIR_0939, L0DUE6)
  L-seryl-tRNA(Sec) + selenophosphate + H(+) = L-selenocysteinyl-tRNA(Sec) + phosphate [RHEA:22728]
